EMBL GEMs Acidithiobacillus ferrivorans SS3: Murein Recycling
Organism: Acidithiobacillus ferrivorans SS3
24 reactions and 14 genes.
The model file names no subsystems; reactions are grouped by the subsystem or pathway that their identifiers have in BiGG, VMH, KEGG or MetaCyc, so a group may be only a fragment of its pathway.

- H2O + Three disacharide linked murein units (tetrapeptide crosslinked tetrapeptide (A2pm->D-ala) & tetrapeptide corsslinked tetrapeptide (A2pm->D-ala)) (middle of chain) → Three disacharide linked murein units (tetrapeptide crosslinked tetrapeptide (A2pm->D-ala), one uncrosslinked tetrapaptide) (middle of chain) in the periplasm. Murein D,D-endopeptidase (murein4px4px4p) (periplasm), no gene assigned.
- Three disacharide linked murein units (tetrapeptide crosslinked tetrapeptide (A2pm->D-ala), one uncrosslinked tetrapaptide) (middle of chain) → N-Acetyl-D-glucosamine(anhydrous)N-Acetylmuramyl-tetrapeptide + Two disacharide linked murein units, tetrapeptide corsslinked tetrapeptide (A2pm->D-ala) (middle of chain) in the periplasm. Murein lytic transglycosylase (murein4px4p4p) (periplasm), encoded by WP_014028095.1 or WP_014029200.1 or WP_014029371.1 or WP_014030152.1.
- N-Acetyl-D-glucosamine(anhydrous)N-Acetylmuramyl-tetrapeptide [periplasm] + H+ [periplasm] → N-Acetyl-D-glucosamine(anhydrous)N-Acetylmuramyl-tetrapeptide [cytosol] + H+ [cytosol]. GlcNAc-anhMurNAc tetrapeptide transport in via proton symport (periplasm), encoded by WP_014029130.1.
- N-Acetyl-D-glucosamine(anhydrous)N-Acetylmuramyl-tetrapeptide + H2O → L-alanine-D-glutamate-meso-2,6-diaminoheptanedioate-D-alanine + N-Acetyl-D-glucosamine(anhydrous)N-Acetylmuramic acid in the cytosol. N-Acetyl-D-glucosamine(anhydrous)N-Acetylmuramyl-tetrapeptide amidase, encoded by WP_014029865.1.
- L-alanine-D-glutamate-meso-2,6-diaminoheptanedioate-D-alanine + ATP + UDP-N-acetylmuramate → ADP + H+ + Phosphate + UDP-N-acetylmuramoyl-L-alanyl-D-gamma-glutamyl-meso-2,6-diaminopimelate-D-alanine in the cytosol. UDP-N-acetylmuramate:L-alanyl-gamma-D-glutamyl-meso-diaminopimelate-D-alanine ligase, encoded by WP_014028537.1.
- H2O + UDP-N-acetylmuramoyl-L-alanyl-D-gamma-glutamyl-meso-2,6-diaminopimelate-D-alanine → D-Alanine + UDP-N-acetylmuramoyl-L-alanyl-D-gamma-glutamyl-meso-2,6-diaminopimelate in the cytosol. UDP-N-acetylmuramoyl-L-alanyl-D-gamma-glutamyl-meso-2,6-diaminopimelate-D-alanine L,D-carboxypeptidase, no gene assigned.
- N-Acetyl-D-glucosamine(anhydrous)N-Acetylmuramic acid + H2O → N-Acetyl-D-glucosamine + 1,6-anhydrous-N-Acetylmuramate in the cytosol. N-Acetyl-D-glucosamine(anhydrous)N-Acetylmuramyl beta -1,4-N-acetylglucosaminidase, encoded by WP_014027812.1 or WP_014027825.1.
- N-Acetyl-D-glucosamine + ATP → N-Acetyl-D-glucosamine 6-phosphate + ADP + H+ in the cytosol. N-acetylglucosamine kinase (EC 2.7.1.59), no gene assigned.
- 1,6-anhydrous-N-Acetylmuramate + ATP + H2O → N-acetylmuramate 6-phosphate + ADP + H+ in the cytosol. 1,6-anhydrous-N-Acetylmuramate kinase, encoded by WP_041650000.1.
- N-Acetyl-D-glucosamine(anhydrous)N-Acetylmuramyl-tetrapeptide + H2O → N-Acetyl-D-glucosamine + 1,6-anhydrous-N-Acetylmuramyl-tetrapeptide in the cytosol. N-Acetyl-D-glucosamine(anhydrous)N-Acetylmuramyl-tetrapeptide beta -1,4-N-acetylglucosaminidase, encoded by WP_014027812.1 or WP_014027825.1.
- 1,6-anhydrous-N-Acetylmuramyl-tetrapeptide + H2O → L-alanine-D-glutamate-meso-2,6-diaminoheptanedioate-D-alanine + 1,6-anhydrous-N-Acetylmuramate in the cytosol. Anhydrous-N-Acetylmuramyl-tetrapeptide amidase, encoded by WP_014029865.1.
- H2O + Two disacharide linked murein units, tetrapeptide corsslinked tetrapeptide (A2pm->D-ala) (middle of chain) → Two linked disacharide tetrapeptide murein units (uncrosslinked, middle of chain) in the periplasm. Murein D,D-endopeptidase (murein4px4p) (periplasm), no gene assigned.
- Two linked disacharide tetrapeptide murein units (uncrosslinked, middle of chain) → 2 N-Acetyl-D-glucosamine(anhydrous)N-Acetylmuramyl-tetrapeptide in the periplasm. Murein lytic transglycosylase (murein4p4p) (periplasm), encoded by WP_014028095.1 or WP_014029200.1 or WP_014029371.1 or WP_014030152.1.
- H2O + Two disacharide linked murein units, pentapeptide corsslinked tripeptide (A2pm->A2pm) (middle of chain) → Two linked disacharide pentapeptide and tripeptide murein units (uncrosslinked, middle of chain) in the periplasm. Murein L,D-endopeptidase (murein5px3p) (periplasm), encoded by WP_014028392.1 or WP_014029176.1 or WP_014029972.1.
- Two linked disacharide tetrapeptide and tripeptide murein units (uncrosslinked, middle of chain) → N-Acetyl-D-glucosamine(anhydrous)N-Acetylmuramyl-tripeptide + N-Acetyl-D-glucosamine(anhydrous)N-Acetylmuramyl-tetrapeptide in the periplasm. Murein lytic transglycosylase (murein4p3p) (periplasm), encoded by WP_014028095.1 or WP_014029200.1 or WP_014029371.1 or WP_014030152.1.
- N-Acetyl-D-glucosamine(anhydrous)N-Acetylmuramyl-tripeptide + H2O → L-alanine-D-glutamate-meso-2,6-diaminoheptanedioate + N-Acetyl-D-glucosamine(anhydrous)N-Acetylmuramic acid in the periplasm. N-Acetyl-D-glucosamine(anhydrous)N-Acetylmuramyl-tripeptide amidase (periplasm), encoded by WP_041649635.1.
- ATP [cytosol] + H2O [cytosol] + L-alanine-D-glutamate-meso-2,6-diaminoheptanedioate [periplasm] → L-alanine-D-glutamate-meso-2,6-diaminoheptanedioate [cytosol] + ADP [cytosol] + H+ [cytosol] + Phosphate [cytosol]. Tripeptide (LalaDgluMdap) transport via ABC system (periplasm), no gene assigned.
- L-alanine-D-glutamate-meso-2,6-diaminoheptanedioate + ATP + UDP-N-acetylmuramate → ADP + H+ + Phosphate + UDP-N-acetylmuramoyl-L-alanyl-D-gamma-glutamyl-meso-2,6-diaminopimelate in the cytosol. UDP-N-acetylmuramate:L-alanyl-gamma-D-glutamyl-meso-diaminopimelate ligase, encoded by WP_014028537.1.
- N-Acetyl-D-glucosamine(anhydrous)N-Acetylmuramic acid [periplasm] + H+ [periplasm] → N-Acetyl-D-glucosamine(anhydrous)N-Acetylmuramic acid [cytosol] + H+ [cytosol]. GlcNAc-anhMurNAc transport in via proton symport (periplasm), encoded by WP_014029130.1.
- N-Acetyl-D-glucosamine(anhydrous)N-Acetylmuramyl-tripeptide [periplasm] + H+ [periplasm] → N-Acetyl-D-glucosamine(anhydrous)N-Acetylmuramyl-tripeptide [cytosol] + H+ [cytosol]. GlcNAc-anhMurNAc tripeptide transport in via proton symport (periplasm), encoded by WP_014029130.1.
- N-Acetyl-D-glucosamine(anhydrous)N-Acetylmuramyl-tripeptide + H2O → L-alanine-D-glutamate-meso-2,6-diaminoheptanedioate + N-Acetyl-D-glucosamine(anhydrous)N-Acetylmuramic acid in the cytosol. N-Acetyl-D-glucosamine(anhydrous)N-Acetylmuramyl-tripeptide amidase, encoded by WP_014029865.1.
- N-Acetyl-D-glucosamine(anhydrous)N-Acetylmuramyl-tripeptide + H2O → N-Acetyl-D-glucosamine + 1,6-anhydrous-N-Acetylmuramyl-tripeptide in the cytosol. N-Acetyl-D-glucosamine(anhydrous)N-Acetylmuramyl-tripeptide beta -1,4-N-acetylglucosaminidase, encoded by WP_014027812.1 or WP_014027825.1.
- 1,6-anhydrous-N-Acetylmuramyl-tripeptide + H2O → L-alanine-D-glutamate-meso-2,6-diaminoheptanedioate + 1,6-anhydrous-N-Acetylmuramate in the cytosol. Anhydrous-N-Acetylmuramyl-tripeptide amidase, encoded by WP_014029865.1.
- Two linked disacharide tripeptide murein units (uncrosslinked, middle of chain) → 2 N-Acetyl-D-glucosamine(anhydrous)N-Acetylmuramyl-tripeptide in the periplasm. Murein lytic transglycosylase (murein3p3p) (periplasm), encoded by WP_014028095.1 or WP_014029200.1 or WP_014029371.1 or WP_014030152.1.

Genes: WP_014029865.1, WP_041649635.1, WP_014027812.1, WP_014027825.1, WP_014029130.1, WP_041650000.1, WP_014028392.1, WP_014029176.1, WP_014029972.1, WP_014028095.1, WP_014029200.1, WP_014029371.1, WP_014030152.1, WP_014028537.1